Fatty acid beta-oxidation in Epidermidibacterium keratini

Class: Lipid metabolism. Proteins placed by automatic annotation (unreviewed entries).

Member: 3-hydroxyacyl-CoA dehydrogenase (EC 1.1.1.35). Genes: EK0264_17945 (A0A7L4YSD4)
  a (3S)-3-hydroxyacyl-CoA + NAD(+) = a 3-oxoacyl-CoA + NADH + H(+) [RHEA:22432]
Other members. Genes: EK0264_08685 (A0A7L4YMN9)
